# Glycolysis / Gluconeogenesis - Rhynchophorus ferrugineus (red palm weevil)
KEGG pathway rfg00010
Organism: Rhynchophorus ferrugineus (red palm weevil) (Eukaryotes > Animals > Insects > Coleoptera)
The steps and any description are KEGG's general ones. This genome's genes are matched to them by orthology.
Class: Metabolism > Carbohydrate metabolism

Glycolysis is the process of converting glucose into pyruvate and generating small amounts of ATP (energy) and NADH (reducing power). It is a central pathway that produces important precursor metabolites: six-carbon compounds of glucose-6P and fructose-6P and three-carbon compounds of glycerone-P, glyceraldehyde-3P, glycerate-3P, phosphoenolpyruvate, and pyruvate. Acetyl-CoA, another important precursor metabolite, is produced by oxidative decarboxylation of pyruvate. When the enzyme genes of this pathway are examined in completely sequenced genomes, the reaction steps of three-carbon compounds from glycerone-P to pyruvate form a conserved core module, which is found in almost all organisms and which sometimes contains operon structures in bacterial genomes. Gluconeogenesis is a synthesis pathway of glucose from noncarbohydrate precursors. It is essentially a reversal of glycolysis with minor variations of alternative paths.

## Glycolysis (Embden-Meyerhof pathway), glucose => pyruvate (module M00001, complete in this genome)
(1) alpha-D-Glucose => alpha-D-Glucose 6-phosphate. ATP + alpha-D-Glucose <=> ADP + alpha-D-Glucose 6-phosphate (R01786, EC 2.7.1.1). Catalysed by hexokinase: 143194088, Hex-A (143194738).
(2) alpha-D-Glucose 6-phosphate <=> D-Fructose 6-phosphate (R13199, EC 5.3.1.9). Catalysed by glucose-6-phosphate isomerase: Pgi (143200759).
(3) D-Fructose 6-phosphate => D-Fructose 1,6-bisphosphate. ATP + D-Fructose 6-phosphate <=> ADP + D-Fructose 1,6-bisphosphate (R00756, EC 2.7.1.11). Catalysed by 6-phosphofructokinase 1: Pfk (143197926).
(4) D-Fructose 1,6-bisphosphate <=> Glycerone phosphate + D-Glyceraldehyde 3-phosphate (R01068, EC 4.1.2.13). Catalysed by fructose-bisphosphate aldolase, class I: Ald1 (143193275).
(5) Glycerone phosphate <=> D-Glyceraldehyde 3-phosphate. D-Glyceraldehyde 3-phosphate <=> Glycerone phosphate (R01015, EC 5.3.1.1). Catalysed by triosephosphate isomerase (TIM): Tpi (143205131).
(6) D-Glyceraldehyde 3-phosphate <=> 3-Phospho-D-glyceroyl phosphate. D-Glyceraldehyde 3-phosphate + Orthophosphate + NAD+ <=> 3-Phospho-D-glyceroyl phosphate + NADH + H+ (R01061, EC 1.2.1.12). Catalysed by glyceraldehyde 3-phosphate dehydrogenase (phosphorylating): 143192505, 143192532, 143196936, 143206911.
(7) 3-Phospho-D-glyceroyl phosphate <=> 3-Phospho-D-glycerate. ATP + 3-Phospho-D-glycerate <=> ADP + 3-Phospho-D-glyceroyl phosphate (R01512, EC 2.7.2.3). Catalysed by phosphoglycerate kinase: Pgk (143193845).
(8) 3-Phospho-D-glycerate <=> 2-Phospho-D-glycerate. 2-Phospho-D-glycerate <=> 3-Phospho-D-glycerate (R01518, EC 5.4.2.11). Catalysed by 2,3-bisphosphoglycerate-dependent phosphoglycerate mutase: 143190717, 143197403.
(9) 2-Phospho-D-glycerate <=> Phosphoenolpyruvate. Reaction R00658. No gene is listed for this step.
(10) Phosphoenolpyruvate => Pyruvate. ATP + Pyruvate <=> ADP + Phosphoenolpyruvate (R00200, EC 2.7.1.40). Catalysed by pyruvate kinase: 143195080.

## Gluconeogenesis, oxaloacetate => fructose-6P (module M00003, complete in this genome)
(1) Oxaloacetate => Phosphoenolpyruvate. GTP + Oxaloacetate <=> GDP + Phosphoenolpyruvate + CO2 (R00431, EC 4.1.1.32). Catalysed by phosphoenolpyruvate carboxykinase (GTP): 143200890. Alternatively: ITP + Oxaloacetate <=> IDP + Phosphoenolpyruvate + CO2 (R00726, EC 4.1.1.32). Catalysed by phosphoenolpyruvate carboxykinase (GTP): 143200890.
(2) Phosphoenolpyruvate <=> 2-Phospho-D-glycerate. Reaction R00658. No gene is listed for this step.
(3) 2-Phospho-D-glycerate <=> 3-Phospho-D-glycerate. Reaction R01518 (143190717, 143197403), as in step 8 of module M00001.
(4) 3-Phospho-D-glycerate <=> 3-Phospho-D-glyceroyl phosphate. Reaction R01512 (Pgk), as in step 7 of module M00001.
(5) 3-Phospho-D-glyceroyl phosphate <=> D-Glyceraldehyde 3-phosphate. Reaction R01061 (143192505, 143192532, 143196936, 143206911), as in step 6 of module M00001.
(6) D-Glyceraldehyde 3-phosphate <=> Glycerone phosphate. Reaction R01015 (Tpi), as in step 5 of module M00001.
(7) Glycerone phosphate + D-Glyceraldehyde 3-phosphate <=> D-Fructose 1,6-bisphosphate. Reaction R01068 (Ald1), as in step 4 of module M00001.
(8) D-Fructose 1,6-bisphosphate => D-Fructose 6-phosphate. D-Fructose 1,6-bisphosphate + H2O <=> D-Fructose 6-phosphate + Orthophosphate (R00762, EC 3.1.3.11). Catalysed by fructose-1,6-bisphosphatase I: fbp (143206767).

## Further reactions
- Pyruvate + Thiamin diphosphate => 2-(alpha-Hydroxyethyl)thiamine diphosphate. Pyruvate + Thiamin diphosphate <=> 2-(alpha-Hydroxyethyl)thiamine diphosphate + CO2 (R00014, EC 1.2.4.1). Catalysed by pyruvate dehydrogenase E1 component subunit beta: Pdhb (143193202).
- 2-(alpha-Hydroxyethyl)thiamine diphosphate + Enzyme N6-(lipoyl)lysine <=> [Dihydrolipoyllysine-residue acetyltransferase] S-acetyldihydrolipoyllysine + Thiamin diphosphate (R03270, EC 1.2.4.1). Catalysed by pyruvate dehydrogenase E1 component subunit beta: Pdhb.
- [Dihydrolipoyllysine-residue acetyltransferase] S-acetyldihydrolipoyllysine <=> Acetyl-CoA + Enzyme N6-(dihydrolipoyl)lysine. Acetyl-CoA + Enzyme N6-(dihydrolipoyl)lysine <=> CoA + [Dihydrolipoyllysine-residue acetyltransferase] S-acetyldihydrolipoyllysine (R02569, EC 2.3.1.12). Catalysed by pyruvate dehydrogenase E2 component (dihydrolipoyllysine-residue acetyltransferase): muc (143204157).
- Enzyme N6-(dihydrolipoyl)lysine <=> Enzyme N6-(lipoyl)lysine. Enzyme N6-(dihydrolipoyl)lysine + NAD+ <=> Enzyme N6-(lipoyl)lysine + NADH + H+ (R07618, EC 1.8.1.4). Catalysed by dihydrolipoyl dehydrogenase: 143199646.
- beta-D-Glucose => beta-D-Glucose 6-phosphate. ATP + beta-D-Glucose <=> ADP + beta-D-Glucose 6-phosphate (R01600, EC 2.7.1.1). Catalysed by hexokinase: 143194088, Hex-A.
- alpha-D-Glucose 6-phosphate <=> beta-D-Glucose 6-phosphate (R02739, EC 5.3.1.9). Catalysed by glucose-6-phosphate isomerase: Pgi.
- alpha-D-Glucose 6-phosphate <=> beta-D-Fructose 6-phosphate (R02740, EC 5.3.1.9). Catalysed by glucose-6-phosphate isomerase: Pgi.
- 2,3-Bisphospho-D-glycerate => 2-Phospho-D-glycerate. 2,3-Bisphospho-D-glycerate + H2O <=> 2-Phospho-D-glycerate + Orthophosphate (R09532, EC 3.1.3.80). Catalysed by multiple inositol-polyphosphate phosphatase / 2,3-bisphosphoglycerate 3-phosphatase: Mipp1 (143189849), Mipp2 (143206565).
- Acetate => Acetyl-CoA. ATP + Acetate + CoA <=> AMP + Diphosphate + Acetyl-CoA (R00235, EC 6.2.1.1). Catalysed by acetyl-CoA synthetase: AcCoAS (143204062).
- Acetaldehyde <=> Acetate. Acetaldehyde + NAD+ + H2O <=> Acetate + NADH + H+ (R00710, EC 1.2.1.3). Catalysed by aldehyde dehydrogenase (NAD+): 143195058, 143199983, 143203973; aldehyde dehydrogenase family 7 member A1: Aldh7A1 (143191175).
- Acetaldehyde <=> Acetate. Acetaldehyde + NADP+ + H2O <=> Acetate + NADPH + H+ (R00711, EC 1.2.1.5). Catalysed by aldehyde dehydrogenase (NAD(P)+): 143195071.
- (S)-Lactate <=> Pyruvate. (S)-Lactate + NAD+ <=> Pyruvate + NADH + H+ (R00703, EC 1.1.1.27). Catalysed by L-lactate dehydrogenase: 143199136.
- Ethanol <=> Acetaldehyde. Ethanol + NAD+ <=> Acetaldehyde + NADH + H+ (R00754, EC 1.1.1.1). Catalysed by S-(hydroxymethyl)glutathione dehydrogenase / alcohol dehydrogenase: Fdh (143196628).
- D-Glucose 1-phosphate <=> alpha-D-Glucose 6-phosphate (R00959, EC 5.4.2.2). Catalysed by phosphoglucomutase: Pgm1 (143192831); phosphoglucomutase / phosphopentomutase: Pgm2a (143199806).

## Modules complete in this genome
- Glycolysis, core module involving three-carbon compounds (M00002)
- Gluconeogenesis, oxaloacetate => fructose-6P (M00003)
- Glycolysis (Embden-Meyerhof pathway), glucose => pyruvate (M00001)
